Pathway: Protein export - Tetragenococcus osmophilus
KEGG pathway too03060
Organism: Tetragenococcus osmophilus (Prokaryotes > Bacteria > Bacilli > Tetragenococcus)
The steps and any description are KEGG's general ones. This genome's genes are matched to them by orthology.
Class: Genetic Information Processing > Folding, sorting and degradation

Genes:
* C7K38_05685: preprotein translocase subunit SecY [K03076]
* secE (C7K38_06980): preprotein translocase subunit SecE [K03073]
* C7K38_00305: preprotein translocase subunit SecG [K03075]
* yajC (C7K38_03550): preprotein translocase subunit YajC [K03210]
* C7K38_04425: hypothetical protein [K03217]
* C7K38_10900: OxaA precursor [K03217]
* C7K38_00170: preprotein translocase subunit SecA [K03070; EC 7.4.2.8]
* C7K38_07410: signal recognition particle protein [K03106; EC 3.6.5.4]
* ffs (C7K38_06755): signal recognition particle sRNA small type [K01983]
* C7K38_05845: signal recognition particle-docking protein FtsY [K03110]
* arsA (C7K38_02590): arsenical pump-driving ATPase [K01551; EC 7.3.2.7, 7.3.-.-]
* lepB (C7K38_03740): signal peptidase I [K03100; EC 3.4.21.89]
* lepB (C7K38_10395): signal peptidase I [K03100; EC 3.4.21.89]
* C7K38_09460: signal peptidase II [K03101; EC 3.4.23.36]
